Cell wall organisation > lignin > monolignol conjugation and polymerization
Brachypodium distachyon, MapMan bin assignment (PLAZA 5.0)

Identifier: 21.6.2
Parent bin: Cell wall organisation > lignin
Child terms with annotated genes: Cell wall organisation > lignin > monolignol conjugation and polymerization > p-coumaroyl-CoA:monolignol transferase (PMT) (1); Cell wall organisation > lignin > monolignol conjugation and polymerization > lignin laccase (9); Cell wall organisation > lignin > monolignol conjugation and polymerization > lignin peroxidase (6)

Cell wall organisation > lignin > monolignol conjugation and polymerization > p-coumaroyl-CoA:monolignol transferase (PMT) (1):
- LOC100840920 (3'-N-debenzoyl-2'-deoxytaxol N-benzoyltransferase-like)

Cell wall organisation > lignin > monolignol conjugation and polymerization > lignin laccase (9):
LOC100844858, LOC100837611, LOC100843353, LOC100832183, LOC100845373, LOC100835303, LOC100844550, Bradi1g24910, LOC100837670

Cell wall organisation > lignin > monolignol conjugation and polymerization > lignin peroxidase (6):
- LOC100823251 (peroxidase 72)
- LOC100823836 (peroxidase 72)
- LOC100841122 (peroxidase 9)
- LOC100843553 (peroxidase 72)
- LOC100844871 (peroxidase 72)
- LOC100846597 (peroxidase 72)
